Sulfur metabolism - Peterkaempfera podocarpi
KEGG pathway ppod00920
Organism: Peterkaempfera podocarpi (Prokaryotes > Bacteria > Actinomycetota > Peterkaempfera)
Derived from the reference map by orthology, which does not show that the pathway is active here.
Only part of this genome's gene assignments is listed here.
Class: Metabolism > Energy metabolism

[Assimilatory sulfate reduction, sulfate => H2S (module M00176, complete in this genome)]
1. Sulfate <=> Adenylyl sulfate. ATP + Sulfate <=> Diphosphate + Adenylyl sulfate (R00529, EC 2.7.7.4). Catalysed by sulfate adenylyltransferase subunit 2: cysD (AB0761_29525).
2. Adenylyl sulfate => 3'-Phosphoadenylyl sulfate. ATP + Adenylyl sulfate <=> ADP + 3'-Phosphoadenylyl sulfate (R00509, EC 2.7.1.25). Catalysed by adenylylsulfate kinase: cysC (AB0761_29530).
3. 3'-Phosphoadenylyl sulfate => Sulfite. Reaction R02021.
4. Sulfite <=> Hydrogen sulfide. Reaction R00858 or R00859.

[Modules complete in this genome]
- Assimilatory sulfate reduction, sulfate => H2S (M00176)
